L-cysteine biosynthesis in Micromonospora chokoriensis

Class: Amino-acid biosynthesis. Proteins placed by automatic annotation (unreviewed entries).

Sub-pathway: L-cysteine from L-homocysteine and L-serine
Step 1 of 2: cystathionine beta-synthase (EC 4.2.1.22). Genes: GA0070612_0332 (A0A1C4UE21)
  L-homocysteine + L-serine = L,L-cystathionine + H2O [RHEA:10112]
